Organism: Panicum hallii
Source: PhalliiCyc enzyme list, placed on PMN pathways by enzyme name (computationally predicted pathway/genome database)

Steps:
1. prenyl diphosphate + 3-methylbut-3-en-1-yl diphosphate => geranyl diphosphate + diphosphate (EC 2.5.1.1)
   enzyme: geranyl diphosphate synthase, encoded by Pahal.6G061500, Pahal.2G426100
2. geranyl diphosphate + H2O => (3S)-linalool + diphosphate (EC 4.2.3.25)
   enzyme: (3S)-linalool synthase, encoded by Pahal.1G016900, Pahal.1G017000

Genes (4): Pahal.6G061500, Pahal.2G426100, Pahal.1G016900, Pahal.1G017000

Pathway name: (3S)-linalool biosynthesis

Identifier: PWY-7141
Synonyms: (S)-linalool biosynthesis; S-(+)-linalool biosynthesis
Pathway class: Aroma Compound Biosynthesis; Linalool Biosynthesis
Linked pathways: prenyl diphosphate -> mevalonate pathway I
Expected taxonomic range: Eukaryota
Expected taxonomic range: Eukaryota
References: PMID 15031409, 17440821, 15668008, 21488169, 11848932, 7864636, 20675444

Summary (from the reference record of this pathway):
General Background Linalool (3,7-dimethyl-1,6-octadien-3-ol), also spelt linaloöl) is an acyclic monoterpene alcohol with a pleasant fragrance associated with a diverse array of plants [PMID 7522061]. It is found in lavender, bergamot, jasmine, basil, rosemary, sage, star-anise, cinnamon, clove, nutmeg, coriander, cardamom, ginger, black pepper and mandarin, and is one of the three terpene compounds principally responsible for Muscat aroma. Linalool is a primary compound in floral scent research. Both enantiomeric forms, (3R)-linalool and (3S)-linalool, occur in nature. Linalool is involved as an attractant in plant interactions with pollinators, herbivores and parasitoids. It has also been shown to be induced by artificial wounding and by jasmonic acid [PMID 17440821]. The de novo synthesis of linalool has been demonstrated in floral tissues [PMID 17440821], barks and roots. Junipers, dicots and monocots emit linalool along with other monoterpenoids. Even though fungi typically do not produce monoterpenes, the de novo synthesis of linalool was demonstrate in some fungi, including the wine yeast strain, Saccharomyces cerevisiae M522, in the absence of grape derived precursors [PMID 15668008]. Recently, it has been demonstrated that linalool is a potent precursor for an advanced biofuel. It can be chemically converted to 1-methyl-cyclopent-2-enol and isobutylene. Dehydration of the alcohol gives rise to methylcyclopentadiene dimers which can be converted into a high density fuel [PMID 21488169]. About this Pathway This pathway naturally occurs in the plant Clarkia breweri, which produces a variety of terpenoids, with (3S)-linalool being a predominant one. GPP synthase (GPPS) catalyzes the synthesis of the C10 monoterpene geranyl diphosphate (GPP) from the C5 compounds isopentenyl diphosphate and dimethylallyl diphosphate [PMID 11848932]. A cDNA encoding the small subunit of the enzyme was isolated from Clarkia breweri and shown to have 45% amino acid sequence identity to the Mentha x piperita GPPS small subunit (GPPS.SSU) [PMID 15031409]. When the Clarkia breweri small subunit was coexpressed with the large subunit of GPPS from Mentha x piperita, it demonstrated geranyl diphosphate synthase activity in vitro [PMID 15031409]. The gene encoding the large subunit of the enzyme has not yet been isolated from Clarkia breweri. (3S)-linalool is produced in a single step from geranylpyrophosphate (GPP) by the monomeric enzyme EC 4.2.3.25, S-linalool synthase (LIS) [PMID 7864636]. LIS activity is detected only in floral tissues of the plant. The pathway was engineered in Saccharomyces cerevisiae to promote the production of (3S)-linalool for commercial purposes. The HMG genes were mutated in Saccharomyces cerevisiae to increase flux through the mevalonate pathway, giving rise to a higher yield of the precursor geranyl diphosphate. The Clarkia breweri Lis gene was simultaneously introduced to produce (S)-linalool synthase which led to enhanced synthesis of (3S)-linalool in yeast [PMID 20675444].
